Cell cycle organisation > organelle division > plastid division > peptidoglycan system > UDP-N-acetylmuramic acid formation > enzyme MurB
Musa acuminata, MapMan bin assignment (PLAZA 5.0)

Identifier: 13.6.1.8.1.2
Parent bin: Cell cycle organisation > organelle division > plastid division > peptidoglycan system > UDP-N-acetylmuramic acid formation

Genes assigned to this bin (1):
- Ma07_g11740
